A KEGG organism pathway
Organism: Rhizobium acidisoli (Prokaryotes > Bacteria > Alphaproteobacteria > Rhizobium)
Derived from the reference map by orthology, which does not show that the pathway is active here.

[Reactions]
- 4-Methylbenzyl alcohol => p-Tolualdehyde. 4-Methylbenzyl alcohol + NAD+ <=> p-Tolualdehyde + NADH + H+ (R05282, EC 1.1.1.90). Catalysed by aryl-alcohol dehydrogenase: CO657_24355, CO657_24380, CO657_27455.
- 2-Methylbenzyl alcohol => 2-Methylbenzaldehyde. 2-Methylbenzyl alcohol + NAD+ <=> 2-Methylbenzaldehyde + NADH + H+ (R05348, EC 1.1.1.90). Catalysed by aryl-alcohol dehydrogenase: CO657_24355, CO657_24380, CO657_27455.
- 3-Methylbenzyl alcohol => 3-Methylbenzaldehyde. 3-Methylbenzyl alcohol + NAD+ <=> 3-Methylbenzaldehyde + NADH + H+ (R05347, EC 1.1.1.90). Catalysed by aryl-alcohol dehydrogenase: CO657_24355, CO657_24380, CO657_27455.
- 4-Methylcatechol => 2-Hydroxy-5-methyl-cis,cis-muconic semialdehyde. 4-Methylcatechol + Oxygen <=> 2-Hydroxy-5-methyl-cis,cis-muconic semialdehyde (R05295, EC 1.13.11.2). Catalysed by catechol 2,3-dioxygenase: CO657_04660.
- 2-Hydroxy-5-methyl-cis,cis-muconate <=> 2-Oxo-5-methyl-cis-muconate (R05389, EC 5.3.2.6). Catalysed by 4-oxalocrotonate tautomerase: CO657_30200, CO657_32280.
- 2,3-Dihydroxytoluene => 2-Hydroxy-6-keto-2,4-heptadienoate. 2,3-Dihydroxytoluene + Oxygen <=> 2-Hydroxy-6-keto-2,4-heptadienoate (R04089, EC 1.13.11.2). Catalysed by catechol 2,3-dioxygenase: CO657_04660.

This pathway is Xylene degradation - Rhizobium acidisoli.
KEGG pathway rad00622
Class: Metabolism > Xenobiotics biodegradation and metabolism
